Organism: Agrobacterium deltaense NCPPB 1641. Proteins placed by automatic annotation (unreviewed entries).

Sub-pathway: L-glutamate 5-semialdehyde from L-glutamate
Step 1 of 2: glutamate 5-kinase (EC 2.7.2.11). Genes: proB (AGR7A_Cc290663, A0A1S7TQM9)
  L-glutamate + ATP = L-glutamyl 5-phosphate + ADP [RHEA:14877]
Step 2 of 2: glutamate-5-semialdehyde dehydrogenase (EC 1.2.1.41). Genes: proA (AGR7A_Cc290664, A0A1S7TQP1)
  L-glutamate 5-semialdehyde + phosphate + NADP(+) = L-glutamyl 5-phosphate + NADPH + H(+) [RHEA:19541]

Sub-pathway: L-proline from L-glutamate 5-semialdehyde
Step 1 of 1: pyrroline-5-carboxylate reductase (EC 1.5.1.2). Genes: proC (AGR7A_Cc120025, A0A1S7TJ00)
  L-proline + NAD(+) = (S)-1-pyrroline-5-carboxylate + NADH + 2 H(+) [RHEA:14105]
  L-proline + NADP(+) = (S)-1-pyrroline-5-carboxylate + NADPH + 2 H(+) [RHEA:14109]
Step 1 of 1: pyrroline-5-carboxylate reductase (EC 1.5.1.2). Genes: proC (AGR7A_pAt20236, A0A1S7U944)
  L-proline + NADP(+) = (S)-1-pyrroline-5-carboxylate + NADPH + 2 H(+) [RHEA:14109]
  L-proline + NAD(+) = (S)-1-pyrroline-5-carboxylate + NADH + 2 H(+) [RHEA:14105]

Pathway: L-proline biosynthesis (amino-acid biosynthesis) in Agrobacterium deltaense NCPPB 1641.
